External stimuli response > pathogen > defense mechanisms
Capsicum annuum, MapMan bin assignment (PLAZA 5.0)

Identifier: 26.9.3
Parent bin: External stimuli response > pathogen
Child terms with annotated genes: External stimuli response > pathogen > defense mechanisms > systemic acquired resistance (SAR) (21); External stimuli response > pathogen > defense mechanisms > defensin activities (30); External stimuli response > pathogen > defense mechanisms > WRKY33-dependent plant immunity (6); External stimuli response > pathogen > defense mechanisms > pathogen polygalacturonase inhibitor (PGIP) (4)

External stimuli response > pathogen > defense mechanisms > systemic acquired resistance (SAR) (21):
- CAN.G1129.3
- CAN.G1129.4
- CAN.G1181.23
- CAN.G1273.7
- CAN.G128.71
- CAN.G132.9
- CAN.G1386.2
- CAN.G1648.1
- CAN.G204.25
- CAN.G2099.1
- CAN.G2099.2
- CAN.G210.8
- CAN.G406.5
- CAN.G468.4
- CAN.G584.6
- CAN.G656.41
- CAN.G673.19
- CAN.G853.1
- CAN.G853.2
- CAN.G853.4
- CAN.G853.7

External stimuli response > pathogen > defense mechanisms > defensin activities (30):
CAN.G1084.24, CAN.G1084.27, CAN.G1084.28, CAN.G1126.32, CAN.G1126.33, CAN.G1126.34, CAN.G1320.8, CAN.G1610.5, CAN.G1610.6, CAN.G186.35, CAN.G282.87, CAN.G282.88, CAN.G3387.1, CAN.G458.12, CAN.G534.6, CAN.G559.4, CAN.G5797.1, CAN.G584.62, CAN.G584.63, CAN.G584.64, CAN.G584.65, CAN.G584.67, CAN.G645.10, CAN.G707.9, CAN.G960.14,
CAN.G976.1, CAN.G976.2, CAN.G976.3, CAN.G976.4, CAN.G976.6

External stimuli response > pathogen > defense mechanisms > WRKY33-dependent plant immunity (6):
CAN.G474.19, CAN.G960.58, CAN.G1256.3, CAN.G134.10, CAN.G1063.1, CAN.G1465.2

External stimuli response > pathogen > defense mechanisms > pathogen polygalacturonase inhibitor (PGIP) (4):
- CAN.G206.138
- CAN.G65.144
- CAN.G608.14
- CAN.G1424.8
